L-arginine biosynthesis in Kiloniella litopenaei

Class: Amino-acid biosynthesis. Proteins placed by automatic annotation (unreviewed entries).

Sub-pathway: N(2)-acetyl-L-ornithine from L-glutamate
Step 1 of 4: amino-acid N-acetyltransferase (EC 2.3.1.1); glutamate N-acetyltransferase (EC 2.3.1.35). Genes: argJ (WH95_19460, A0A0M2R045)
  L-glutamate + acetyl-CoA = N-acetyl-L-glutamate + CoA + H(+) [RHEA:24292]
  N(2)-acetyl-L-ornithine + L-glutamate = N-acetyl-L-glutamate + L-ornithine [RHEA:15349]
Step 2 of 4: acetylglutamate kinase (EC 2.7.2.8). Genes: argB (WH95_05440, A0A0M2R7J2)
  N-acetyl-L-glutamate + ATP = N-acetyl-L-glutamyl 5-phosphate + ADP [RHEA:14629]
Step 3 of 4: N-acetyl-gamma-glutamyl-phosphate reductase (EC 1.2.1.38). Genes: argC (WH95_16125, A0A0M2R8P2)
  N-acetyl-L-glutamate 5-semialdehyde + phosphate + NADP(+) = N-acetyl-L-glutamyl 5-phosphate + NADPH + H(+) [RHEA:21588]
Step 4 of 4: acetylornithine transaminase (EC 2.6.1.11). Genes: argD (WH95_19110, A0A0M2R4G7), argD (WH95_15065, A0A0M2R7U1)
  N(2)-acetyl-L-ornithine + 2-oxoglutarate = N-acetyl-L-glutamate 5-semialdehyde + L-glutamate [RHEA:18049]

Sub-pathway: carbamoyl phosphate from bicarbonate
Step 1 of 1: carbamoyl-phosphate synthase (glutamine-hydrolyzing) (EC 6.3.5.5). Genes: carA (WH95_14495, A0A0M2R741)
  hydrogencarbonate + L-glutamine + 2 ATP + H2O = carbamoyl phosphate + L-glutamate + 2 ADP + phosphate + 2 H(+) [RHEA:18633]
  L-glutamine + H2O = L-glutamate + NH4(+) [RHEA:15889]
Step 1 of 1: carbamoyl-phosphate synthase (glutamine-hydrolyzing) (EC 6.3.5.5); carbamoyl-phosphate synthase (ammonia) (EC 6.3.4.16). Genes: carB (WH95_14490, A0A0M2R9D1)
  hydrogencarbonate + L-glutamine + 2 ATP + H2O = carbamoyl phosphate + L-glutamate + 2 ADP + phosphate + 2 H(+) [RHEA:18633]
  hydrogencarbonate + NH4(+) + 2 ATP = carbamoyl phosphate + 2 ADP + phosphate + 2 H(+) [RHEA:18029]

Sub-pathway: L-arginine from L-ornithine and carbamoyl phosphate
Step 2 of 3: argininosuccinate synthase (EC 6.3.4.5). Genes: argG (WH95_15125, A0A0M2R2G5)
  L-citrulline + L-aspartate + ATP = 2-(N(omega)-L-arginino)succinate + AMP + diphosphate + H(+) [RHEA:10932]
Step 3 of 3: argininosuccinate lyase (EC 4.3.2.1). Genes: argH (WH95_05225, A0A0M2RDI2)
  2-(N(omega)-L-arginino)succinate = fumarate + L-arginine [RHEA:24020]
